Organism: Ananas comosus
Source: MapMan bin assignment (PLAZA 5.0)

Heavy metal (7):
- Aco009983
- LOC109709396 (metallothionein-like protein type 2)
- LOC109714550 (EC protein I/II-like)
- LOC109719195 (metallothionein-like protein 2A)
- LOC109721941 (metallothionein-like protein type 3)
- LOC109723839 (metallothionein-like protein type 2)
- LOC109727871 (metallothionein-like protein 2A)

Arsenic (8):
Aco001511, Aco009165, Aco010125, Aco012002, Aco014828, Aco020035, Aco029595, LOC109707629

MapMan bin: External stimuli response > toxic compounds
Identifier: 26.7
Parent bin: External stimuli response
Child terms with annotated genes: External stimuli response > toxic compounds > heavy metal (7); External stimuli response > toxic compounds > arsenic (8)
